MapMan bin: Cell cycle organisation > cytokinesis > preprophase microtubule organization
Species: Spirodela polyrhiza
Database: MapMan bin assignment (PLAZA 5.0)
Identifier: 13.4.1
Parent bin: Cell cycle organisation > cytokinesis
Child terms with annotated genes: Cell cycle organisation > cytokinesis > preprophase microtubule organization > microtubule-associated protein (MOR1) (1); Cell cycle organisation > cytokinesis > preprophase microtubule organization > TON1-TRM-PP2A (TTP) preprophase band formation complex (9); Cell cycle organisation > cytokinesis > preprophase microtubule organization > mitosis division plane protein (TAN1) (1); Cell cycle organisation > cytokinesis > preprophase microtubule organization > microtubule orientation regulator (CLASP) (1); Cell cycle organisation > cytokinesis > preprophase microtubule organization > microtubule orientation-stabilizing factor (SABRE) (1); Cell cycle organisation > cytokinesis > preprophase microtubule organization > microtubule-based motor protein (Kinesin-14) (1)

Cell cycle organisation > cytokinesis > preprophase microtubule organization > microtubule-associated protein (MOR1) (1):
- Spipo3G0012600

Cell cycle organisation > cytokinesis > preprophase microtubule organization > TON1-TRM-PP2A (TTP) preprophase band formation complex (9):
- Spipo20G0022000
- Spipo24G0017100
- Spipo2G0062700
- Spipo2G0084200
- Spipo3G0040200
- Spipo6G0068000
- Spipo6G0068100
- Spipo8G0069000
- Spipo9G0010500

Cell cycle organisation > cytokinesis > preprophase microtubule organization > mitosis division plane protein (TAN1) (1):
Spipo22G0000700

Cell cycle organisation > cytokinesis > preprophase microtubule organization > microtubule orientation regulator (CLASP) (1):
- Spipo1G0013300

Cell cycle organisation > cytokinesis > preprophase microtubule organization > microtubule orientation-stabilizing factor (SABRE) (1):
Spipo2G0113300

Cell cycle organisation > cytokinesis > preprophase microtubule organization > microtubule-based motor protein (Kinesin-14) (1):
- Spipo7G0011600
